Phosphatidylserine biosynthesis in Glossina austeni

Class: Phospholipid metabolism. Proteins placed by automatic annotation (unreviewed entries).

Member: L-serine-phosphatidylethanolamine phosphatidyltransferase (EC 2.7.8.29). Genes: GAUT025304 (A0A1A9V457)
  a 1,2-diacyl-sn-glycero-3-phosphoethanolamine + L-serine = a 1,2-diacyl-sn-glycero-3-phospho-L-serine + ethanolamine [RHEA:27606]
